# RNA biosynthesis > RNA polymerase II-dependent transcription > transcription initiation

Organism: Micromonas commoda
Source: MapMan bin assignment (PLAZA 5.0)

RNA biosynthesis > RNA polymerase II-dependent transcription > transcription initiation > TFIIa basal transcription factor heterodimer (2):
- MCO01G017
- MCO01G391

RNA biosynthesis > RNA polymerase II-dependent transcription > transcription initiation > TFIIe basal transcription factor heterodimer (2):
- MCO15G364
- MCO04G055

RNA biosynthesis > RNA polymerase II-dependent transcription > transcription initiation > TFIIf basal transcription factor heterodimer (2):
- MCO12G484
- MCO05G517

RNA biosynthesis > RNA polymerase II-dependent transcription > transcription initiation > TFIIh basal transcription factor complex (10):
- MCO15G365
- MCO11G848
- MCO01G384
- MCO11G275
- MCO01G486
- MCO02G015
- MCO09G617
- MCO06G045
- MCO11G183
- MCO14G434

RNA biosynthesis > RNA polymerase II-dependent transcription > transcription initiation > TATA box-binding protein (TBP) regulation (3):
- MCO02G056
- MCO09G782
- MCO15G398

RNA biosynthesis > RNA polymerase II-dependent transcription > transcription initiation > SNAP snRNA transcription factor complex (2):
MCO01G198, MCO08G225

Identifier: 15.3.3
Parent bin: RNA biosynthesis > RNA polymerase II-dependent transcription
Child terms with annotated genes: RNA biosynthesis > RNA polymerase II-dependent transcription > transcription initiation > TFIIa basal transcription factor heterodimer (2); RNA biosynthesis > RNA polymerase II-dependent transcription > transcription initiation > TFIIe basal transcription factor heterodimer (2); RNA biosynthesis > RNA polymerase II-dependent transcription > transcription initiation > TFIIf basal transcription factor heterodimer (2); RNA biosynthesis > RNA polymerase II-dependent transcription > transcription initiation > TFIIh basal transcription factor complex (10); RNA biosynthesis > RNA polymerase II-dependent transcription > transcription initiation > TATA box-binding protein (TBP) regulation (3); RNA biosynthesis > RNA polymerase II-dependent transcription > transcription initiation > SNAP snRNA transcription factor complex (2)
